Isoleucine, leucine, valine biosynthesis in Mycolicibacter sinensis JDM601

Genome GCF_000214155.1 (Actinomycetota); 10 of 11 orthologous groups present.

- IlvA, Threonine deaminase (COG1171; EC 4.3.1.19): JDM601_RS10930 (WP_013829101.1, 428 aa)
- IlvB, Acetolactate synthase large subunit (COG0028; EC 2.2.1.6): JDM601_RS03640 (WP_013827676.1, 568 aa), JDM601_RS08245 (WP_013828565.1, 523 aa), JDM601_RS13690 (WP_041318317.1, 620 aa), JDM601_RS14050 (WP_013829725.1, 578 aa), JDM601_RS15435 (WP_013830001.1, 605 aa)
- IlvH, Acetolactate synthase small subunit (COG0440; EC 2.2.1.6): JDM601_RS13685 (WP_013829650.1, 170 aa)
- IlvC, Ketol-acid reductoisomerase (COG0059; EC 1.1.1.86): JDM601_RS13680 (WP_193374471.1, 333 aa)
- IlvD, Dihydroxyacid dehydratase (COG0129; EC 4.2.1.9): JDM601_RS00775 (WP_013827100.1, 565 aa)
- LeuA, Isopropylmalate synthase (COG0119; EC 2.3.3.13): JDM601_RS14345 (WP_013829783.1, 299 aa), JDM601_RS18400 (WP_013830604.1, 344 aa), JDM601_RS19935 (WP_013830914.1, 604 aa)
- LeuC, 3-isopropylmalate dehydratase large subunit (COG0065; EC 4.2.1.33): JDM601_RS13525 (WP_041319986.1, 472 aa)
- LeuD, 3-isopropylmalate dehydratase small subunit (COG0066; EC 4.2.1.33): JDM601_RS13520 (WP_013829619.1, 198 aa)
- IlvE, Branched-chain amino acid aminotransferase (COG0115; EC 2.6.1.42): JDM601_RS08560 (WP_013828629.1, 368 aa), JDM601_RS17745 (WP_041318769.1, 288 aa)
- AspB, Alanine aminotransferase (COG0436; EC 2.6.1.2): JDM601_RS01645 (WP_041316796.1, 434 aa), JDM601_RS03950 (WP_013827725.1, 397 aa), JDM601_RS05865 (WP_275080689.1, 372 aa), JDM601_RS18605 (WP_013830648.1, 396 aa)
Not found in this genome: TyrB (COG1448)
